UDP-alpha-D-glucuronate biosynthesis in Paraburkholderia fynbosensis

Class: Nucleotide-sugar biosynthesis. Proteins placed by automatic annotation (unreviewed entries).

Sub-pathway: UDP-alpha-D-glucuronate from UDP-alpha-D-glucose
Step 1 of 1: UDP-glucose 6-dehydrogenase (EC 1.1.1.22). Genes: rkpK_1 (LMG27177_00121, A0A6J5FDU3), rkpK_2 (LMG27177_01118, A0A6J5FJR6), rkpK_4 (LMG27177_03740, A0A6J5G6T9), ugd (LMG27177_06017, A0A6J5GUK4)
  UDP-alpha-D-glucose + 2 NAD(+) + H2O = UDP-alpha-D-glucuronate + 2 NADH + 3 H(+) [RHEA:23596]
